EMBL GEMs Parageobacillus caldoxylosilyticus NBRC 107762: Murein Recycling
Organism: Parageobacillus caldoxylosilyticus NBRC 107762
4 reactions and 7 genes.
The model file names no subsystems; reactions are grouped by the subsystem or pathway that their identifiers have in BiGG, VMH, KEGG or MetaCyc, so a group may be only a fragment of its pathway.

1. L-alanyl-gamma-L-glutamate peptidase (LALGP), EC 3.4.13.18
   L-alanine-L-glutamate + H2O -> L-Alanine + L-Glutamate  (cytosol)
   Genes: BV455_RS15115 [WP_017435249_1]

2. Murein L,D-endopeptidase (murein3px3p) (periplasm) (MLDEP1pp)
   H2O + Two disacharide linked murein units, tripeptide crosslinked tripeptide (A2pm->A2pm) (middle of chain) -> Two linked disacharide tripeptide murein units (uncrosslinked, middle of chain)  (periplasm)
   Genes: BV455_RS02910 [WP_017437037_1] or BV455_RS13470 [WP_042406482_1] or WP_042407633.1 or WP_042409973.1

3. Murein lytic transglycosylase (murein3p3p) (periplasm) (MLTGY3pp)
   Two linked disacharide tripeptide murein units (uncrosslinked, middle of chain) -> 2 N-Acetyl-D-glucosamine(anhydrous)N-Acetylmuramyl-tripeptide  (periplasm)
   Genes: BV455_RS04780 [WP_042411083_1]

4. N-Acetyl-D-glucosamine(anhydrous)N-Acetylmuramyl-tripeptide amidase (periplasm) (AGM3PApp)
   N-Acetyl-D-glucosamine(anhydrous)N-Acetylmuramyl-tripeptide + H2O -> L-alanine-D-glutamate-meso-2,6-diaminoheptanedioate + N-Acetyl-D-glucosamine(anhydrous)N-Acetylmuramic acid  (periplasm)
   Genes: WP_042408219.1

Genes: WP_042408219.1, BV455_RS15115, BV455_RS02910, BV455_RS13470, WP_042407633.1, WP_042409973.1, BV455_RS04780